GMP biosynthesis via salvage pathway in Microvirga lotononidis

Class: Purine metabolism. Proteins placed by automatic annotation (unreviewed entries).

Sub-pathway: GMP from guanine
Step 1 of 1: hypoxanthine phosphoribosyltransferase (EC 2.4.2.8); xanthine phosphoribosyltransferase (EC 2.4.2.22). Genes: gpt (MicloDRAFT_00063710, I4YNV2)
  GMP + diphosphate = guanine + 5-phospho-alpha-D-ribose 1-diphosphate [RHEA:25424]
  IMP + diphosphate = hypoxanthine + 5-phospho-alpha-D-ribose 1-diphosphate [RHEA:17973]
  XMP + diphosphate = xanthine + 5-phospho-alpha-D-ribose 1-diphosphate [RHEA:10800]
